L-tryptophan biosynthesis in Halorarum halophilum

Class: Amino-acid biosynthesis. Proteins placed by automatic annotation (unreviewed entries).

Sub-pathway: L-tryptophan from chorismate
Step 1 of 5: anthranilate synthase (EC 4.1.3.27). Genes: trpE (HUG10_09855, A0A7D5KDY5), HUG10_13945 (A0A7D5KXQ2)
  chorismate + L-glutamine = anthranilate + pyruvate + L-glutamate + H(+) [RHEA:21732]
Step 2 of 5: anthranilate phosphoribosyltransferase (EC 2.4.2.18). Genes: trpD (HUG10_09845, A0A7D5GZE8)
  N-(5-phospho-beta-D-ribosyl)anthranilate + diphosphate = 5-phospho-alpha-D-ribose 1-diphosphate + anthranilate [RHEA:11768]
Step 3 of 5: phosphoribosylanthranilate isomerase (EC 5.3.1.24). Genes: trpF (HUG10_09850, A0A7D5KFT6)
  N-(5-phospho-beta-D-ribosyl)anthranilate = 1-(2-carboxyphenylamino)-1-deoxy-D-ribulose 5-phosphate [RHEA:21540]
Step 4 of 5: indole-3-glycerol-phosphate synthase (EC 4.1.1.48). Genes: trpC (HUG10_01080, A0A7D5KBU7)
  1-(2-carboxyphenylamino)-1-deoxy-D-ribulose 5-phosphate + H(+) = (1S,2R)-1-C-(indol-3-yl)glycerol 3-phosphate + CO2 + H2O [RHEA:23476]
Step 5 of 5: tryptophan synthase (EC 4.2.1.20). Genes: trpA (HUG10_01090, A0A7D5K5W7), trpB (HUG10_01085, A0A7D5KW81)
  (1S,2R)-1-C-(indol-3-yl)glycerol 3-phosphate + L-serine = D-glyceraldehyde 3-phosphate + L-tryptophan + H2O [RHEA:10532]

Not placed at a step:
Member: isochorismate synthase (EC 5.4.4.2). Genes: HUG10_07910 (A0A7D5K143)
  chorismate = isochorismate [RHEA:18985]
